Galactose metabolism in Caballeronia arvi

Class: Carbohydrate metabolism. Proteins placed by automatic annotation (unreviewed entries).

Member: UDP-glucose 4-epimerase (EC 5.1.3.2). Genes: AWB74_05345 (A0A158KCA5)
  UDP-alpha-D-glucose = UDP-alpha-D-galactose [RHEA:22168]
